Organism: Mus musculus (translated from human by orthology)

Regulation collected from pathway and interaction resources:
- Hhip (Hedgehog-interacting protein) activates or inhibits [this gene product] [CancerCellMap, CellPhoneDB, Cui2007, DIP, HINT, HPRD, IntAct, Lit-BM-17, NetPath, SignaLink3, Wang; PMID 10050855, 11435703, 19561611, 19561609, 23331499]
- Signalling regulators without a cited paper, each inhibits [this gene product]: Gas1 [Wang]
- Signalling regulators without a cited paper, each activates [this gene product]: Hhat [KEGG-MEDICUS]

Target: Dhh
Identifier: Q61488
Protein name: Desert hedgehog protein